# Protein biosynthesis > organelle machinery > mitochondrial ribosome biogenesis > large ribosomal subunit proteome > component uL29m

Organism: Spirodela polyrhiza
Source: MapMan bin assignment (MapMan store resource 545)

Genes assigned to this bin (1):
- spipo6g0046600

Identifier: 17.6.1.2.26
Parent bin: Protein biosynthesis > organelle machinery > mitochondrial ribosome biogenesis > large ribosomal subunit proteome
